Organism: Brevibacillus fortis. Proteins placed by automatic annotation (unreviewed entries).

Sub-pathway: (S)-dihydroorotate from bicarbonate
Step 1 of 3: carbamoyl-phosphate synthase (glutamine-hydrolyzing) (EC 6.3.5.5); glutaminase (EC 3.5.1.2). Genes: carA (C7R93_10300, A0A2P7VBH5), carA (C7R93_06720, A0A2P7VGM3)
  hydrogencarbonate + L-glutamine + 2 ATP + H2O = carbamoyl phosphate + L-glutamate + 2 ADP + phosphate + 2 H(+) [RHEA:18633]
  L-glutamine + H2O = L-glutamate + NH4(+) [RHEA:15889]
Step 1 of 3: carbamoyl-phosphate synthase (glutamine-hydrolyzing) (EC 6.3.5.5); carbamoyl-phosphate synthase (ammonia) (EC 6.3.4.16). Genes: carB (C7R93_10305, A0A2P7VBH4), carB (C7R93_06725, A0A2P7VGQ3)
  hydrogencarbonate + L-glutamine + 2 ATP + H2O = carbamoyl phosphate + L-glutamate + 2 ADP + phosphate + 2 H(+) [RHEA:18633]
  hydrogencarbonate + NH4(+) + 2 ATP = carbamoyl phosphate + 2 ADP + phosphate + 2 H(+) [RHEA:18029]
Step 2 of 3: aspartate carbamoyltransferase (EC 2.1.3.2). Genes: pyrB (C7R93_10290, A0A2P7VBH9)
  carbamoyl phosphate + L-aspartate = N-carbamoyl-L-aspartate + phosphate + H(+) [RHEA:20013]
Step 3 of 3: dihydroorotase (EC 3.5.2.3). Genes: pyrC (C7R93_10295, A0A2P7VBJ4)
  (S)-dihydroorotate + H2O = N-carbamoyl-L-aspartate + H(+) [RHEA:24296]

Sub-pathway: orotate from (S)-dihydroorotate (quinone route)
Step 1 of 1: dihydroorotate dehydrogenase (quinone) (EC 1.3.5.2); dihydroorotate dehydrogenase (NAD(+)) (EC 1.3.1.14). Genes: pyrD (C7R93_12970, A0A2P7V808)
  (S)-dihydroorotate + a quinone = orotate + a quinol [RHEA:30187]
  (S)-dihydroorotate + NAD(+) = orotate + NADH + H(+) [RHEA:13513]

Sub-pathway: UMP from orotate
Step 1 of 2: orotate phosphoribosyltransferase (EC 2.4.2.10). Genes: pyrE (C7R93_10315, A0A2P7VBJ3)
  orotidine 5'-phosphate + diphosphate = orotate + 5-phospho-alpha-D-ribose 1-diphosphate [RHEA:10380]
Step 2 of 2: orotidine-5'-phosphate decarboxylase (EC 4.1.1.23). Genes: pyrF (C7R93_10310, A0A2P7VBI2)
  orotidine 5'-phosphate + H(+) = UMP + CO2 [RHEA:11596]

Pathway: UMP biosynthesis via de novo pathway (pyrimidine metabolism) in Brevibacillus fortis.
